LPS O-antigen biosynthesis in Aliidiomarina halalkaliphila

Class: Bacterial outer membrane biogenesis. Proteins placed by automatic annotation (unreviewed entries).

Member: UDP-N-acetylglucosamine--undecaprenyl-phosphate N-acetylglucosaminephosphotransferase (EC 2.7.8.33). Genes: wecA (FM042_04950, A0A552X5A6)
  di-trans,octa-cis-undecaprenyl phosphate + UDP-N-acetyl-alpha-D-glucosamine = N-acetyl-alpha-D-glucosaminyl-di-trans,octa-cis-undecaprenyl diphosphate + UMP [RHEA:28090]
